Lipids in Legionella maceachernii ATCC 35300
Subsystem of EMBL GEMs Legionella maceachernii ATCC 35300, a genome-scale metabolic model of Legionella maceachernii ATCC 35300. It holds 7 reactions and 5 genes.
The model file names no subsystems; reactions are grouped by the subsystem or pathway that their identifiers have in BiGG, VMH, KEGG or MetaCyc, so a group may be only a fragment of its pathway.

1. Acetyl CoA C acyltransferase  decanoyl CoA, EC 2.3.1.16
   Acetyl-CoA + Decanoyl CoA <=> 3-Oxododecanoyl-CoA + CoA  (cytosol)
   Genes: WP_078767335.1

2. Acetyl CoA C acyltransferase  dodecanoyl CoA
   Acetyl-CoA + Dodecanoyl CoA n C120CoA <=> 3-Oxotetradecanoyl-CoA + CoA  (cytosol)
   Genes: WP_078767335.1

3. Acyl CoA dehydrogenase  2 methylbutnoyl CoA, EC 1.3.99.2
   O2 + 2 2-Methylbutanoyl-CoA => 2 H2O + 2 Trans-2-Methylbut-2-enoyl-CoA  (cytosol)
   Genes: WP_058451721.1

4. Acyl CoA dehydrogenase  decanoyl CoA, EC 1.1.1, 1.3.99.3
   NAD+ + Decanoyl CoA <=> Trans-Dec-2-enoyl-CoA + H+ + NADH  (cytosol)
   Genes: WP_058451721.1

5. Acyl CoA dehydrogenase  dodecanoyl CoA
   NAD+ + Dodecanoyl CoA n C120CoA <=> H+ + NADH + Trans Dodec 2 enoyl CoA  (cytosol)
   Genes: WP_058451721.1

6. 3 hydroxyacyl CoA dehydrogenase
   NAD+ + 3-Hydroxy-2-methylpropanoate => H+ + NADH + S Methylmalonate semialdehyde  (cytosol)
   Genes: WP_058452317.1

7. B-ketoacyl synthetase (n-C14:0), EC 2.3.1.41
   Acetyl-CoA + 17 H+ + 6 Malonyl-CoA + 12 NADPH => 6 CO2 + 7 CoA + 5 H2O + 12 NADP+ + Tetradecanoate (n-C14:0)  (cytosol)
   Genes: WP_058452038.1 and WP_058452477.1